Organism: Prunus persica
Source: PlantRegMap
Method: promoter motif matches that lie in conserved elements or pass the FunTFBS conservation filter

Targets with a functional binding site (FunTFBS) (11):
Prupe.1G089500, Prupe.1G317200, Prupe.2G020200, Prupe.2G091500, Prupe.2G229500, Prupe.3G023200, Prupe.3G138600, Prupe.5G102900, Prupe.6G132600, Prupe.7G144800, Prupe.7G270600

Targets with a motif in a conserved element (61):
Prupe.1G112100, Prupe.1G191700, Prupe.1G229500, Prupe.1G231900, Prupe.1G264300, Prupe.1G264400, Prupe.1G344400, Prupe.1G357100, Prupe.1G382800, Prupe.1G401600, Prupe.1G403800, Prupe.1G515500, Prupe.1G586600, Prupe.2G121200, Prupe.2G178900, Prupe.2G206900, Prupe.2G257500, Prupe.3G009100, Prupe.3G099000, Prupe.3G099100, Prupe.3G114400, Prupe.3G126400, Prupe.3G243500, Prupe.3G296900, Prupe.4G002400,
Prupe.4G023000, Prupe.4G064700, Prupe.4G086900, Prupe.4G087300, Prupe.4G104100, Prupe.4G174700, Prupe.4G183400, Prupe.4G186800, Prupe.4G231300, Prupe.5G000300, Prupe.5G009100, Prupe.5G074900, Prupe.5G075200, Prupe.5G099200, Prupe.5G148300, Prupe.5G220600, Prupe.6G054700, Prupe.6G071400, Prupe.6G120600, Prupe.6G127800, Prupe.6G162100, Prupe.6G182400, Prupe.6G210600, Prupe.6G339800, Prupe.6G340400,
Prupe.7G037800, Prupe.7G058800, Prupe.7G101600, Prupe.7G140600, Prupe.7G214500, Prupe.7G244900, Prupe.7G257800, Prupe.8G001000, Prupe.8G146800, Prupe.8G255200, Prupe.8G261600

Regulon: Prupe.2G289500 targets
